MapMan bin: Cellular respiration > tricarboxylic acid cycle > 2-oxoglutarate dehydrogenase complex > component E2
Species: Utricularia gibba
Database: MapMan bin assignment (PLAZA 5.0)
Identifier: 2.3.4.2
Parent bin: Cellular respiration > tricarboxylic acid cycle > 2-oxoglutarate dehydrogenase complex

Genes assigned to this bin (2):
- unitig_27.g24742
- unitig_699.g19410
